IGF1R signaling cascade

Organism: Gallus gallus
Source: Reactome R-GGA-2428924; GO: insulin-like growth factor receptor signaling pathway (GO:0048009)

Inferred computationally, by protein orthology, from the curated human pathway; names of forms and residue numbers follow that pathway's proteins.

PMID: 18927274, 17598937, 22649417, 21042815, 20098959, 20975071

Parent pathway: Signaling by Type 1 Insulin-like Growth Factor 1 Receptor (IGF1R)
Child pathways:
- SHC-related events triggered by IGF1R
- IRS-related events triggered by IGF1R

Members (sub-pathways included) (41): FGF1, FGF10, FGF16, FGF18, FGF19, FGF2, FGF20, FGF22, FGF23, FGF3, FGF4, FGF5, FGF8, FGF9, FGFR1, FGFR2, FGFR3, FGFR4, FLT3, FRS2, Fgf7, GAB1, GAB2, GRB2, IGF1, IGF1R, IGF2, IRS2, IRS4, KL, KLB, LOC107051846, PDE3B, PDPK1, PIK3CA, PIK3R1, PIK3R2, PTPN11, RCJMB04_1m2, SHC1, SOS1